Ubiquinone and other terpenoid-quinone biosynthesis - Radiobacillus kanasensis
KEGG pathway rax00130
Organism: Radiobacillus kanasensis (Prokaryotes > Bacteria > Bacilli > Radiobacillus)
Derived from the reference map by orthology, which does not show that the pathway is active here.
Class: Metabolism > Metabolism of cofactors and vitamins

[Menaquinone biosynthesis, chorismate (+ polyprenyl-PP) => menaquinol (module M00116, complete in this genome)]
1) Chorismate <=> Isochorismate (R01717, EC 5.4.4.2). Catalysed by menaquinone-specific isochorismate synthase: KO561_13340.
2) Isochorismate => 2-Succinyl-5-enolpyruvyl-6-hydroxy-3-cyclohexene-1-carboxylate. Isochorismate + 2-Oxoglutarate <=> 2-Succinyl-5-enolpyruvyl-6-hydroxy-3-cyclohexene-1-carboxylate + CO2 (R08165, EC 2.2.1.9). Catalysed by 2-succinyl-5-enolpyruvyl-6-hydroxy-3-cyclohexene-1-carboxylate synthase: menD (KO561_13335).
3) 2-Succinyl-5-enolpyruvyl-6-hydroxy-3-cyclohexene-1-carboxylate => (1R,6R)-6-Hydroxy-2-succinylcyclohexa-2,4-diene-1-carboxylate. 2-Succinyl-5-enolpyruvyl-6-hydroxy-3-cyclohexene-1-carboxylate <=> (1R,6R)-6-Hydroxy-2-succinylcyclohexa-2,4-diene-1-carboxylate + Pyruvate (R08166, EC 4.2.99.20). Catalysed by 2-succinyl-6-hydroxy-2,4-cyclohexadiene-1-carboxylate synthase: menH (KO561_13330).
4) (1R,6R)-6-Hydroxy-2-succinylcyclohexa-2,4-diene-1-carboxylate => 2-Succinylbenzoate. 2-Succinylbenzoate + H2O <=> (1R,6R)-6-Hydroxy-2-succinylcyclohexa-2,4-diene-1-carboxylate (R04031, EC 4.2.1.113). Catalysed by o-succinylbenzoate synthase: menC (KO561_17675).
5) 2-Succinylbenzoate => 2-Succinylbenzoyl-CoA. ATP + 2-Succinylbenzoate + CoA <=> AMP + Diphosphate + 2-Succinylbenzoyl-CoA (R04030, EC 6.2.1.26). Catalysed by o-succinylbenzoate---CoA ligase: KO561_13320.
6) 2-Succinylbenzoyl-CoA <=> 1,4-Dihydroxy-2-naphthoyl-CoA. 2-Succinylbenzoyl-CoA <=> 1,4-Dihydroxy-2-naphthoyl-CoA + H2O (R07263, EC 4.1.3.36). Catalysed by naphthoate synthase: menB (KO561_13325).
7) 1,4-Dihydroxy-2-naphthoyl-CoA => 1,4-Dihydroxy-2-naphthoate. 1,4-Dihydroxy-2-naphthoyl-CoA + H2O <=> 1,4-Dihydroxy-2-naphthoate + CoA (R07262, EC 3.1.2.28). Catalysed by 1,4-dihydroxy-2-naphthoyl-CoA hydrolase: KO561_01435.
8) 1,4-Dihydroxy-2-naphthoate + all-trans-Polyprenyl diphosphate => Demethylmenaquinol. all-trans-Polyprenyl diphosphate + 1,4-Dihydroxy-2-naphthoate <=> Demethylmenaquinol + Diphosphate + CO2 (R10757, EC 2.5.1.74). Catalysed by 1,4-dihydroxy-2-naphthoate polyprenyltransferase: KO561_13345.
9) Demethylmenaquinol => Menaquinol. Demethylmenaquinol + S-Adenosyl-L-methionine <=> Menaquinol + S-Adenosyl-L-homocysteine (R09736, EC 2.1.1.163). Catalysed by demethylmenaquinone methyltransferase / 2-methoxy-6-polyprenyl-1,4-benzoquinol methylase: menG (KO561_10355).

[Further reactions]
2-Methoxy-6-all-trans-polyprenyl-1,4-benzoquinol => 5-Methoxy-2-methyl-3-(all-trans-polyprenyl)benzene-1,4-diol. S-Adenosyl-L-methionine + 2-Methoxy-6-all-trans-polyprenyl-1,4-benzoquinol <=> S-Adenosyl-L-homocysteine + 5-Methoxy-2-methyl-3-(all-trans-polyprenyl)benzene-1,4-diol (R09737, EC 2.1.1.201). Catalysed by demethylmenaquinone methyltransferase / 2-methoxy-6-polyprenyl-1,4-benzoquinol methylase: menG.
Phylloquinone => Phylloquinol. Phylloquinone + NADH + H+ <=> Phylloquinol + NAD+ (R03816, EC 1.6.5.2). Catalysed by NAD(P)H dehydrogenase (quinone): KO561_03015; NAD(P)H dehydrogenase (quinone): wrbA (KO561_05810); NAD(P)H dehydrogenase (quinone): KO561_12075.
Menaquinone => Menaquinol. Menaquinone + H+ + NADH <=> Menaquinol + NAD+ (R02964, EC 1.6.5.2). Catalysed by NAD(P)H dehydrogenase (quinone): KO561_03015; NAD(P)H dehydrogenase (quinone): wrbA; NAD(P)H dehydrogenase (quinone): KO561_12075.
2-Polyprenyl-6-methoxy-1,4-benzoquinone + S-Adenosyl-L-methionine <=> 2-Polyprenyl-3-methyl-6-methoxy-1,4-benzoquinone + S-Adenosyl-L-homocysteine (R08774). Catalysed by demethylmenaquinone methyltransferase / 2-methoxy-6-polyprenyl-1,4-benzoquinol methylase: menG.

[Modules complete in this genome]
Menaquinone biosynthesis, chorismate (+ polyprenyl-PP) => menaquinol (M00116)
